4-Aminobutanoate Degradation I (SMP0360185, PW365997)

Organism: Cloacibacillus evryensis DSM 19522
Category: Metabolite Pathway / Metabolic
Propagated by homology from SMP0002080

Summary
Putrescine is an organic chemical produced when amino acids are broken down in organsisms, both living and dead. It can be used as a carbon and nitrogen source in E. coli, and is broken down into gamma-aminobutyric acid (GABA). In this pathway, GABA from putrescine degradation reacts with oxoglutaric acid in a reversible reaction catalyzed by 4-aminobutyrate aminotransferase. This reaction forms succinic acid semialdehyde, as well as L-glutamic acid as a byproduct. Succinic acid semialdehyde is then converted to succinic acid in a reaction catalyzed by succinate-semialdehyde dehydrogenase, using NAD as a cofactor. Succinic acid can then be used by the bacteria in the TCA cycle.

Proteins
ALDEHYDE DEHYDROGENASE; Aminotransferase

Genes in the diagram
Cloev_0063, Cloev_0858

Compounds and other labels in the diagram
Hydrogen Ion; L-Glutamic acid; NAD; NADH; Ornithine; Oxoglutaric acid; Putrescine; Succinic acid; Succinic acid semialdehyde; Water; γ-Aminobutyric acid